PpGpp biosynthesis in Thermasporomyces composti

Class: Purine metabolism. Proteins placed by automatic annotation (unreviewed entries).

Sub-pathway: ppGpp from GTP
Step 1 of 2: GTP diphosphokinase (EC 2.7.6.5). Genes: DFJ64_3712 (A0A3D9V9P4)
  GTP + ATP = guanosine 3'-diphosphate 5'-triphosphate + AMP [RHEA:22088]
